Pyridoxal 5'-phosphate salvage in Hordeum vulgare subsp. vulgare

Class: Cofactor metabolism. Proteins placed by automatic annotation (unreviewed entries).

Sub-pathway: pyridoxal 5'-phosphate from pyridoxamine 5'-phosphate
Step 1 of 1: NAD(P)H-hydrate epimerase (EC 5.1.99.6). Genes: F2DPF8, LOC123401606 (A0A8I6YBQ4)
  (6R)-NADHX = (6S)-NADHX [RHEA:32215]
  (6R)-NADPHX = (6S)-NADPHX [RHEA:32227]

Not placed at a step:
Other members. Genes: F2E5D2, LOC123449931 (A0A8I6XGK0)
